Pathway: Alanine, aspartate and glutamate metabolism - Actinotignum schaalii
KEGG pathway asg00250
Organism: Actinotignum schaalii (Prokaryotes > Bacteria > Actinomycetota > Actinotignum)
Projected from a reference pathway through KEGG orthologs, so not all of it need apply to this organism.
Class: Metabolism > Amino acid metabolism

[Reactions]
- Succinate semialdehyde => Succinate. Succinate semialdehyde + NAD+ + H2O <=> Succinate + NADH + H+ (R00713, EC 1.2.1.16). Catalysed by succinate-semialdehyde dehydrogenase / glutarate-semialdehyde dehydrogenase: FB03_03530, FB03_03945, FB03_04720.
- Succinate semialdehyde => Succinate. Succinate semialdehyde + NADP+ + H2O <=> Succinate + NADPH + H+ (R00714, EC 1.2.1.16, 1.2.1.79). Catalysed by succinate-semialdehyde dehydrogenase / glutarate-semialdehyde dehydrogenase: FB03_03530, FB03_03945, FB03_04720.
- L-Glutamate <=> Ammonia + 2-Oxoglutarate. L-Glutamate + NADP+ + H2O <=> 2-Oxoglutarate + Ammonia + NADPH + H+ (R00248, EC 1.4.1.4). Catalysed by glutamate dehydrogenase (NADP+): FB03_05825.
- L-Glutamate => L-Glutamine. ATP + L-Glutamate + Ammonia <=> ADP + Orthophosphate + L-Glutamine (R00253, EC 6.3.1.2). Catalysed by glutamine synthetase: FB03_01280, FB03_01290.
- L-Glutamine => D-Glucosamine 6-phosphate. L-Glutamine + D-Fructose 6-phosphate <=> L-Glutamate + D-Glucosamine 6-phosphate (R00768, EC 2.6.1.16). Catalysed by glutamine---fructose-6-phosphate transaminase (isomerizing): FB03_03650.
- Pyruvate => L-Alanine. L-Alanine + NAD+ + H2O <=> Pyruvate + Ammonia + NADH + H+ (R00396, EC 1.4.1.1). Catalysed by alanine dehydrogenase: FB03_03610.
- L-Aspartate <=> Oxaloacetate. L-Aspartate + 2-Oxoglutarate <=> Oxaloacetate + L-Glutamate (R00355, EC 2.6.1.1). Catalysed by aspartate aminotransferase: FB03_04035.
- L-Aspartate => N6-(1,2-Dicarboxyethyl)-AMP. GTP + IMP + L-Aspartate <=> GDP + Orthophosphate + N6-(1,2-Dicarboxyethyl)-AMP (R01135, EC 6.3.4.4). Catalysed by adenylosuccinate synthase: FB03_05835.
- N6-(1,2-Dicarboxyethyl)-AMP => Fumarate. N6-(1,2-Dicarboxyethyl)-AMP <=> Fumarate + AMP (R01083, EC 4.3.2.2). Catalysed by adenylosuccinate lyase: FB03_07335.
- L-Aspartate => N-(L-Arginino)succinate. ATP + L-Citrulline + L-Aspartate <=> AMP + Diphosphate + N-(L-Arginino)succinate (R01954, EC 6.3.4.5). Catalysed by argininosuccinate synthase: FB03_01650.
- N-(L-Arginino)succinate => Fumarate. N-(L-Arginino)succinate <=> Fumarate + L-Arginine (R01086, EC 4.3.2.1). Catalysed by argininosuccinate lyase: FB03_01665.
